Phytohormone action > auxin > conjugation and degradation
Digitaria exilis, MapMan bin assignment (PLAZA 5.0)

Identifier: 11.2.3
Parent bin: Phytohormone action > auxin
Child terms with annotated genes: Phytohormone action > auxin > conjugation and degradation > indole-3-acetic acid-amido synthetase (12); Phytohormone action > auxin > conjugation and degradation > indole-3-acetic acid carboxyl methyltransferase (MES17) (4); Phytohormone action > auxin > conjugation and degradation > SAM dependent carboxyl methyltransferase (IAMT1) (5); Phytohormone action > auxin > conjugation and degradation > indole-3-acetic acid dioxygenase (4)

Phytohormone action > auxin > conjugation and degradation > indole-3-acetic acid-amido synthetase (12):
Dexi2A01G0032000 Dexi2B01G0030810 Dexi3A01G0019700 Dexi3B01G0020270 Dexi4A01G0011500 Dexi5A01G0027970 Dexi5A01G0029310 Dexi5B01G0028180 Dexi5B01G0029490 Dexi9A01G0031910 Dexi9B01G0029080 Dexi9B01G0030650

Phytohormone action > auxin > conjugation and degradation > indole-3-acetic acid carboxyl methyltransferase (MES17) (4):
- Dexi3A01G0000970
- Dexi8B01G0000950
- Dexi8A01G0001010
- Dexi3B01G0001110

Phytohormone action > auxin > conjugation and degradation > SAM dependent carboxyl methyltransferase (IAMT1) (5):
- Dexi7A01G0022120
- Dexi7A01G0022130
- Dexi7A01G0022140
- Dexi7B01G0022870
- Dexi7B01G0022880

Phytohormone action > auxin > conjugation and degradation > indole-3-acetic acid dioxygenase (4):
Dexi7B01G0010650 Dexi7A01G0009780 Dexi7A01G0009790 Dexi7B01G0010640
